Gluconeogenesis in Octopus sinensis

Class: Carbohydrate biosynthesis. Proteins placed by automatic annotation (unreviewed entries).

Member: fructose-bisphosphatase (EC 3.1.3.11). Genes: LOC115220925 (A0A6P7T858)
  beta-D-fructose 1,6-bisphosphate + H2O = beta-D-fructose 6-phosphate + phosphate [RHEA:11064]
Member: triose-phosphate isomerase (EC 5.3.1.1). Genes: LOC115218066 (A0A6P7SZ67), LOC118761534 (A0A7E6EKD8)
  D-glyceraldehyde 3-phosphate = dihydroxyacetone phosphate [RHEA:18585]
Member: pyruvate carboxylase (EC 6.4.1.1). Genes: LOC115224262 (A0A6P7TN41)
  hydrogencarbonate + pyruvate + ATP = oxaloacetate + ADP + phosphate + H(+) [RHEA:20844]
